(R,R)-butane-2,3-diol biosynthesis in Pediococcus argentinicus

Class: Polyol metabolism. Proteins placed by automatic annotation (unreviewed entries).

Sub-pathway: (R,R)-butane-2,3-diol from pyruvate
Step 2 of 3: acetolactate decarboxylase (EC 4.1.1.5). Genes: IV88_GL001386 (A0A0R2NME9)
  (2S)-2-acetolactate + H(+) = (R)-acetoin + CO2 [RHEA:21580]
